A KEGG organism pathway
Organism: Citrobacter arsenatis (Prokaryotes > Bacteria > Enterobacteria > Citrobacter)
Projected from a reference pathway through KEGG orthologs, so not all of it need apply to this organism.

[Reaction sequence 1]
1. D-Glyceraldehyde 3-phosphate + Pyruvate <=> 1-Deoxy-D-xylulose 5-phosphate. Pyruvate + D-Glyceraldehyde 3-phosphate <=> 1-Deoxy-D-xylulose 5-phosphate + CO2 (R05636, EC 2.2.1.7). Catalysed by 1-deoxy-D-xylulose-5-phosphate synthase: E1B03_06815.
2. 1-Deoxy-D-xylulose 5-phosphate => 2-C-Methyl-D-erythritol 4-phosphate. 2-C-Methyl-D-erythritol 4-phosphate + NADP+ <=> 1-Deoxy-D-xylulose 5-phosphate + NADPH + H+ (R05688, EC 1.1.1.267). Catalysed by 1-deoxy-D-xylulose-5-phosphate reductoisomerase: ispC (E1B03_05365).
3. 2-C-Methyl-D-erythritol 4-phosphate => 4-(Cytidine 5'-diphospho)-2-C-methyl-D-erythritol. 2-C-Methyl-D-erythritol 4-phosphate + CTP <=> 4-(Cytidine 5'-diphospho)-2-C-methyl-D-erythritol + Diphosphate (R05633, EC 2.7.7.60). Catalysed by 2-C-methyl-D-erythritol 4-phosphate cytidylyltransferase: ispD (E1B03_21055).
4. 4-(Cytidine 5'-diphospho)-2-C-methyl-D-erythritol => 2-Phospho-4-(cytidine 5'-diphospho)-2-C-methyl-D-erythritol. 4-(Cytidine 5'-diphospho)-2-C-methyl-D-erythritol + ATP <=> 2-Phospho-4-(cytidine 5'-diphospho)-2-C-methyl-D-erythritol + ADP (R05634, EC 2.7.1.148). Catalysed by 4-diphosphocytidyl-2-C-methyl-D-erythritol kinase: ispE (E1B03_14950).
5. 2-Phospho-4-(cytidine 5'-diphospho)-2-C-methyl-D-erythritol => 2-C-Methyl-D-erythritol 2,4-cyclodiphosphate. 2-Phospho-4-(cytidine 5'-diphospho)-2-C-methyl-D-erythritol <=> 2-C-Methyl-D-erythritol 2,4-cyclodiphosphate + CMP (R05637, EC 4.6.1.12). Catalysed by 2-C-methyl-D-erythritol 2,4-cyclodiphosphate synthase: ispF (E1B03_21050).
6. 2-C-Methyl-D-erythritol 2,4-cyclodiphosphate => 1-Hydroxy-2-methyl-2-butenyl 4-diphosphate. 2-C-Methyl-D-erythritol 2,4-cyclodiphosphate + 2 Reduced ferredoxin <=> 1-Hydroxy-2-methyl-2-butenyl 4-diphosphate + H2O + 2 Oxidized ferredoxin (R08689, EC 1.17.7.1). Catalysed by (E)-4-hydroxy-3-methylbut-2-enyl-diphosphate synthase: ispG (E1B03_19540). Alternatively: 1-Hydroxy-2-methyl-2-butenyl 4-diphosphate + H2O + Oxidized flavodoxin <=> 2-C-Methyl-D-erythritol 2,4-cyclodiphosphate + Reduced flavodoxin (R10859, EC 1.17.7.3). Catalysed by (E)-4-hydroxy-3-methylbut-2-enyl-diphosphate synthase: ispG.
7. 1-Hydroxy-2-methyl-2-butenyl 4-diphosphate => Isopentenyl diphosphate. 1-Hydroxy-2-methyl-2-butenyl 4-diphosphate + 2 Reduced ferredoxin + 2 H+ <=> Isopentenyl diphosphate + 2 Oxidized ferredoxin + H2O (R05884, EC 1.17.7.4). Catalysed by 4-hydroxy-3-methylbut-2-en-1-yl diphosphate reductase: ispH (E1B03_04650).
8. Isopentenyl diphosphate <=> Dimethylallyl diphosphate (R01123, EC 5.3.3.2). Catalysed by isopentenyl-diphosphate Delta-isomerase: E1B03_21705.

[Reaction sequence 2 (genes listed for only part of it)]
1. Dimethylallyl diphosphate + Isopentenyl diphosphate => Geranyl diphosphate. Dimethylallyl diphosphate + Isopentenyl diphosphate <=> Diphosphate + Geranyl diphosphate (R01658, EC 2.5.1.1). Catalysed by farnesyl diphosphate synthase: ispA (E1B03_06820).
2. Geranyl diphosphate + Isopentenyl diphosphate => trans,trans-Farnesyl diphosphate. Geranyl diphosphate + Isopentenyl diphosphate <=> Diphosphate + trans,trans-Farnesyl diphosphate (R02003, EC 2.5.1.10). Catalysed by farnesyl diphosphate synthase: ispA.
3. trans,trans-Farnesyl diphosphate + Isopentenyl diphosphate => Geranylgeranyl diphosphate. Reaction R02061. No gene is listed for this step.

[Further reactions]
- Acetyl-CoA <=> Acetoacetyl-CoA. 2 Acetyl-CoA <=> CoA + Acetoacetyl-CoA (R00238, EC 2.3.1.9). Catalysed by acetyl-CoA C-acetyltransferase: E1B03_13345, E1B03_18115, E1B03_21580.
- trans-Anhydromevalonate 5-phosphate => Isopentenyl phosphate. trans-Anhydromevalonate 5-phosphate <=> Isopentenyl phosphate + CO2 (R12895, EC 4.1.1.126). Catalysed by flavin prenyltransferase: E1B03_18490, E1B03_21015.
- 1-Hydroxy-2-methyl-2-butenyl 4-diphosphate => Dimethylallyl diphosphate. Dimethylallyl diphosphate + 2 Oxidized ferredoxin + H2O <=> 1-Hydroxy-2-methyl-2-butenyl 4-diphosphate + 2 Reduced ferredoxin + 2 H+ (R08210, EC 1.17.7.4). Catalysed by 4-hydroxy-3-methylbut-2-en-1-yl diphosphate reductase: ispH.
- trans,trans-Farnesyl diphosphate => di-trans,poly-cis-Undecaprenyl diphosphate. trans,trans-Farnesyl diphosphate + 8 Isopentenyl diphosphate <=> di-trans,poly-cis-Undecaprenyl diphosphate + 8 Diphosphate (R06447, EC 2.5.1.31). Catalysed by undecaprenyl diphosphate synthase: ispU (E1B03_05370).
- trans,trans-Farnesyl diphosphate => all-trans-Octaprenyl diphosphate. trans,trans-Farnesyl diphosphate + 5 Isopentenyl diphosphate <=> all-trans-Octaprenyl diphosphate + 5 Diphosphate (R09248, EC 2.5.1.90). Catalysed by octaprenyl-diphosphate synthase: ispB (E1B03_23450).

This pathway is Terpenoid backbone biosynthesis - Citrobacter arsenatis.
KEGG pathway cars00900
Class: Metabolism > Metabolism of terpenoids and polyketides

[Modules complete in this genome]
- C10-C20 isoprenoid biosynthesis, bacteria (M00364)
- C5 isoprenoid biosynthesis, non-mevalonate pathway (M00096)
